Organism: Hordeum vulgare
Source: MapMan bin assignment (PLAZA 5.0)

L-lactate dehydrogenase (3):
Horvu_MOREX_6H01G101500, Horvu_MOREX_2H01G079400, Horvu_MOREX_7H01G578700

MapMan bin: Carbohydrate metabolism > fermentation > lactic acid fermentation
Identifier: 3.11.2
Parent bin: Carbohydrate metabolism > fermentation
Child terms with annotated genes: Carbohydrate metabolism > fermentation > lactic acid fermentation > L-lactate dehydrogenase (3)
